MapMan bin: Solute transport > carrier-mediated transport > ZIP family > metal cation transporter (IAR)
Species: Secale cereale
Database: MapMan bin assignment (PLAZA 5.0)
Identifier: 24.2.11.3
Parent bin: Solute transport > carrier-mediated transport > ZIP family

Genes assigned to this bin (1):
- GWHGASIY013964
